# Protein biosynthesis > mRNA quality control > NMD Nonsense-Mediated Decay > SMG1C protein kinase complex > component SMG8

Organism: Physcomitrium patens
Source: MapMan bin assignment (PLAZA 5.0)

Genes assigned to this bin (2):
- LOC112296052 (uncharacterized LOC112296052)
- Pp3c7_26050

Identifier: 17.3.2.2.2
Parent bin: Protein biosynthesis > mRNA quality control > NMD Nonsense-Mediated Decay > SMG1C protein kinase complex
